Peptidoglycan biosynthesis in Nitrospira defluvii

Class: Cell wall biogenesis. Proteins placed by automatic annotation (unreviewed entries).

Member: D-alanine--D-alanine ligase (EC 6.3.2.4). Genes: ddlB (NIDE0764, D8PBC2)
  2 D-alanine + ATP = D-alanyl-D-alanine + ADP + phosphate + H(+) [RHEA:11224]
Member: UDP-N-acetylmuramate dehydrogenase (EC 1.3.1.98). Genes: murB (NIDE0763, D8PBC1)
  UDP-N-acetyl-alpha-D-muramate + NADP(+) = UDP-N-acetyl-3-O-(1-carboxyvinyl)-alpha-D-glucosamine + NADPH + H(+) [RHEA:12248]
Member: UDP-N-acetylmuramoyl-L-alanine--D-glutamate ligase (EC 6.3.2.9). Genes: murD (NIDE0759, D8PBB7)
  UDP-N-acetyl-alpha-D-muramoyl-L-alanine + D-glutamate + ATP = UDP-N-acetyl-alpha-D-muramoyl-L-alanyl-D-glutamate + ADP + phosphate + H(+) [RHEA:16429]
Member: UDP-N-acetylglucosamine 1-carboxyvinyltransferase (EC 2.5.1.7). Genes: murA (NIDE0979, D8PBY2)
  phosphoenolpyruvate + UDP-N-acetyl-alpha-D-glucosamine = UDP-N-acetyl-3-O-(1-carboxyvinyl)-alpha-D-glucosamine + phosphate [RHEA:18681]
Member: UDP-N-acetylmuramate--L-alanine ligase (EC 6.3.2.8). Genes: murC (NIDE0762, D8PBC0)
  UDP-N-acetyl-alpha-D-muramate + L-alanine + ATP = UDP-N-acetyl-alpha-D-muramoyl-L-alanine + ADP + phosphate + H(+) [RHEA:23372]
Member: UDP-N-acetylmuramoyl-L-alanyl-D-glutamate--2,6-diaminopimelate ligase (EC 6.3.2.13). Genes: murE (NIDE0756, D8PBB4)
  UDP-N-acetyl-alpha-D-muramoyl-L-alanyl-D-glutamate + meso-2,6-diaminopimelate + ATP = UDP-N-acetyl-alpha-D-muramoyl-L-alanyl-gamma-D-glutamyl-meso-2,6-diaminopimelate + ADP + phosphate + H(+) [RHEA:23676]
Member: peptidoglycan glycosyltransferase (EC 2.4.99.28). Genes: mtgA (NIDE4322, D8P901), mrdB (NIDE1017, D8PC19)
  [GlcNAc-(1->4)-Mur2Ac(oyl-L-Ala-gamma-D-Glu-L-Lys-D-Ala-D-Ala)](n)-di-trans,octa-cis-undecaprenyl diphosphate + beta-D-GlcNAc-(1->4)-Mur2Ac(oyl-L-Ala-gamma-D-Glu-L-Lys-D-Ala-D-Ala)-di-trans,octa-cis-undecaprenyl diphosphate = [GlcNAc-(1->4)-Mur2Ac(oyl-L-Ala-gamma-D-Glu-L-Lys-D-Ala-D-Ala)](n+1)-di-trans,octa-cis-undecaprenyl diphosphate + di-trans,octa-cis-undecaprenyl diphosphate + H(+) [RHEA:23708]
Member: UDP-N-acetylmuramoyl-tripeptide--D-alanyl-D-alanine ligase (EC 6.3.2.10). Genes: murF (NIDE0757, D8PBB5)
  D-alanyl-D-alanine + UDP-N-acetyl-alpha-D-muramoyl-L-alanyl-gamma-D-glutamyl-meso-2,6-diaminopimelate + ATP = UDP-N-acetyl-alpha-D-muramoyl-L-alanyl-gamma-D-glutamyl-meso-2,6-diaminopimeloyl-D-alanyl-D-alanine + ADP + phosphate + H(+) [RHEA:28374]
Member: phospho-N-acetylmuramoyl-pentapeptide-transferase (EC 2.7.8.13). Genes: mraY (NIDE0758, D8PBB6)
  UDP-N-acetyl-alpha-D-muramoyl-L-alanyl-gamma-D-glutamyl-meso-2,6-diaminopimeloyl-D-alanyl-D-alanine + di-trans,octa-cis-undecaprenyl phosphate = di-trans,octa-cis-undecaprenyl diphospho-N-acetyl-alpha-D-muramoyl-L-alanyl-D-glutamyl-meso-2,6-diaminopimeloyl-D-alanyl-D-alanine + UMP [RHEA:28386]
Member: undecaprenyldiphospho-muramoylpentapeptide beta-N-acetylglucosaminyltransferase (EC 2.4.1.227). Genes: murG (NIDE0761, D8PBB9)
  di-trans,octa-cis-undecaprenyl diphospho-N-acetyl-alpha-D-muramoyl-L-alanyl-D-glutamyl-meso-2,6-diaminopimeloyl-D-alanyl-D-alanine + UDP-N-acetyl-alpha-D-glucosamine = di-trans,octa-cis-undecaprenyl diphospho-[N-acetyl-alpha-D-glucosaminyl-(1->4)]-N-acetyl-alpha-D-muramoyl-L-alanyl-D-glutamyl-meso-2,6-diaminopimeloyl-D-alanyl-D-alanine + UDP + H(+) [RHEA:31227]
Other members. Genes: mviN (NIDE4329, D8P907), NIDE0357 (D8PA77)
